Methylglyoxal degradation in Neosynechococcus sphagnicola sy1

Class: Secondary metabolite metabolism. Proteins placed by automatic annotation (unreviewed entries).

Sub-pathway: (R)-lactate from methylglyoxal
Step 1 of 2: lactoylglutathione lyase (EC 4.4.1.5). Genes: DO97_12205 (A0A098TMP3)
  (R)-S-lactoylglutathione = methylglyoxal + glutathione [RHEA:19069]
